Ligand: cntn4
Organism: Xenopus tropicalis

Receptors in cell-cell communication lists:
app: listed by ConnectomeDB2025; inferred from the human pair; PMID 31318883, 25959733
notch1 (Neurogenic locus notch homolog protein 1): listed by ConnectomeDB2025; inferred from the human pair; PMID 15082708
ptprg: listed by ConnectomeDB2025; inferred from the human pair; PMID 20133774